Organism: Streptomyces caeruleatus. Proteins placed by automatic annotation (unreviewed entries).

Sub-pathway: alpha-ribazole from 5,6-dimethylbenzimidazole
Step 1 of 2: nicotinate-nucleotide--dimethylbenzimidazole phosphoribosyltransferase (EC 2.4.2.21). Genes: cobT (AQJ67_13405, A0A101U3Z9), cobT (AQJ67_30875, A0A117RLG4)
  5,6-dimethylbenzimidazole + nicotinate beta-D-ribonucleotide = alpha-ribazole 5'-phosphate + nicotinate + H(+) [RHEA:11196]

Pathway: alpha-ribazole biosynthesis (nucleoside biosynthesis) in Streptomyces caeruleatus.
